Set: KEGG_CYTOCHROME_P450,_FAMILY_90,_SUBFAMILY_D,_POLYPEPTIDE_1_(3-EPI-6-DEOXOCATHASTERONE_23-MONOOXYGENASE)
Species: Populus trichocarpa
Database: PlantGSEA
Description: cytochrome P450, family 90, subfamily D, polypeptide 1 (3-epi-6-deoxocathasterone 23-monooxygenase)

Genes (2):
Potri.001G200100 Potri.003G038200
